Glycine biosynthesis in Paenibacillus graminis

Class: Amino-acid biosynthesis. Proteins placed by automatic annotation (unreviewed entries).

Sub-pathway: glycine from L-serine
Step 1 of 1: glycine hydroxymethyltransferase (EC 2.1.2.1). Genes: glyA (PGRAT_30205, A0A089MDN6)
  (6R)-5,10-methylene-5,6,7,8-tetrahydrofolate + glycine + H2O = (6S)-5,6,7,8-tetrahydrofolate + L-serine [RHEA:15481]
